MapMan bin: transport > p- and v-ATPases > H+-transporting two-sector ATPase > subunit B
Species: Eucalyptus grandis
Database: MapMan bin assignment (MapMan 3, Phytozome 201)
Identifier: 34.1.1.1
Parent bin: transport > p- and v-ATPases > H+-transporting two-sector ATPase

Genes assigned to this bin (1):
- LOC104450445 (V-type proton ATPase subunit B 2)
